# ABRAXAS1
Organism: Rattus norvegicus (translated from human by orthology)
Identifier: Q5I0F1
Protein name: BRCA1-A complex subunit Abraxas 1

Regulation collected from pathway and interaction resources:
- Phosphorylation at Ser402 by A6J4J4 [PhosphoSite, SIGNOR; PMID 26778126]